# Pantothenate and CoA biosynthesis - Methylocystis iwaonis
KEGG pathway miwa00770
Organism: Methylocystis iwaonis (Prokaryotes > Bacteria > Alphaproteobacteria > Methylocystis)
Genes are placed on KEGG's reference pathway by orthology. The organism may not use every step.
Class: Metabolism > Metabolism of cofactors and vitamins

[Coenzyme A biosynthesis, pantothenate => CoA (module M00120, complete in this genome)]
1. Pantothenate => D-4'-Phosphopantothenate. ATP + Pantothenate <=> ADP + D-4'-Phosphopantothenate (R03018, EC 2.7.1.33). Catalysed by type I pantothenate kinase: coaA (SS37A_11380).
2. D-4'-Phosphopantothenate => (R)-4'-Phosphopantothenoyl-L-cysteine. CTP + D-4'-Phosphopantothenate + L-Cysteine <=> CMP + Diphosphate + (R)-4'-Phosphopantothenoyl-L-cysteine (R04231, EC 6.3.2.5). Catalysed by phosphopantothenoylcysteine decarboxylase / phosphopantothenate---cysteine ligase: SS37A_27510.
3. (R)-4'-Phosphopantothenoyl-L-cysteine => Pantetheine 4'-phosphate. (R)-4'-Phosphopantothenoyl-L-cysteine <=> Pantetheine 4'-phosphate + CO2 (R03269, EC 4.1.1.36). Catalysed by phosphopantothenoylcysteine decarboxylase / phosphopantothenate---cysteine ligase: SS37A_27510.
4. Pantetheine 4'-phosphate <=> Dephospho-CoA. ATP + Pantetheine 4'-phosphate <=> Diphosphate + Dephospho-CoA (R03035, EC 2.7.7.3). Catalysed by pantetheine-phosphate adenylyltransferase: coaD (SS37A_19060).
5. Dephospho-CoA => CoA. ATP + Dephospho-CoA <=> ADP + CoA (R00130, EC 2.7.1.24). Catalysed by dephospho-CoA kinase: coaE (SS37A_02050).

[Pantothenate biosynthesis, valine/L-aspartate => pantothenate (module M00119, partly present)]
1. L-Valine <=> 3-Methyl-2-oxobutanoic acid. L-Valine + 2-Oxoglutarate <=> 3-Methyl-2-oxobutanoic acid + L-Glutamate (R01214, EC 2.6.1.42). Catalysed by branched-chain amino acid aminotransferase: ilvE (SS37A_13230), SS37A_19560.
2. 3-Methyl-2-oxobutanoic acid => 2-Dehydropantoate. 5,10-Methylenetetrahydrofolate + 3-Methyl-2-oxobutanoic acid + H2O <=> Tetrahydrofolate + 2-Dehydropantoate (R01226, EC 2.1.2.11). Catalysed by 3-methyl-2-oxobutanoate hydroxymethyltransferase: panB (SS37A_33550).
3. 2-Dehydropantoate <=> (R)-Pantoate. (R)-Pantoate + NADP+ <=> 2-Dehydropantoate + NADPH + H+ (R02472, EC 1.1.1.169). Catalysed by 2-dehydropantoate 2-reductase: SS37A_37540.
4. New starting compound: L-Aspartate => beta-Alanine. Reaction R00489. No gene is listed for this step.
5. (R)-Pantoate + beta-Alanine => Pantothenate. ATP + (R)-Pantoate + beta-Alanine <=> AMP + Diphosphate + Pantothenate (R02473, EC 6.3.2.1). Catalysed by pantoate--beta-alanine ligase: panC2 (SS37A_24180).

[Further reactions]
* Pantetheine 4'-phosphate <=> Dephospho-CoA. Dephospho-CoA + H2O <=> Pantetheine 4'-phosphate + AMP (R03036, EC 3.6.1.9). Catalysed by nucleoside triphosphate diphosphatase: mazG (SS37A_19990).
* CoA + Apo-[acyl-carrier protein] => Acyl-carrier protein + Adenosine 3',5'-bisphosphate. CoA + Apo-[acyl-carrier protein] <=> Adenosine 3',5'-bisphosphate + Acyl-carrier protein (R01625, EC 2.7.8.-). Catalysed by 4'-phosphopantetheinyl transferase: SS37A_06420, SS37A_37730.
* Pyruvate => (S)-2-Acetolactate. (S)-2-Acetolactate + CO2 <=> 2 Pyruvate (R00226, EC 2.2.1.6). Catalysed by acetolactate synthase I/II/III large subunit: SS37A_00960, ilvG (SS37A_13240); acetolactate synthase I/III small subunit: ilvH (SS37A_00950).
* (S)-2-Acetolactate => (R)-2,3-Dihydroxy-3-methylbutanoate. (R)-2,3-Dihydroxy-3-methylbutanoate + NADP+ <=> (S)-2-Acetolactate + NADPH + H+ (R04439, EC 1.1.1.86). Catalysed by ketol-acid reductoisomerase: ilvC (SS37A_00940).
* (R)-2,3-Dihydroxy-3-methylbutanoate => 3-Methyl-2-oxobutanoic acid. (R)-2,3-Dihydroxy-3-methylbutanoate <=> 3-Methyl-2-oxobutanoic acid + H2O (R04441, EC 4.2.1.9). Catalysed by dihydroxy-acid dehydratase: ilvD (SS37A_21040).
* Pantetheine => Pantetheine 4'-phosphate. ATP + Pantetheine <=> ADP + Pantetheine 4'-phosphate (R02971, EC 2.7.1.33). Catalysed by type I pantothenate kinase: coaA.
* N-((R)-Pantothenoyl)-L-cysteine => (R)-4'-Phosphopantothenoyl-L-cysteine. ATP + N-((R)-Pantothenoyl)-L-cysteine <=> ADP + (R)-4'-Phosphopantothenoyl-L-cysteine (R04391, EC 2.7.1.33). Catalysed by type I pantothenate kinase: coaA.

[Modules complete in this genome]
* Valine/isoleucine biosynthesis, pyruvate => valine / 2-oxobutanoate => isoleucine (M00019)
* Coenzyme A biosynthesis, pantothenate => CoA (M00120)
